Organism: Stieleria maiorica. Proteins placed by automatic annotation (unreviewed entries).

Member: glycine hydroxymethyltransferase (EC 2.1.2.1). Genes: glyA (Mal15_56960, A0A5B9MRF8)
  (6R)-5,10-methylene-5,6,7,8-tetrahydrofolate + glycine + H2O = (6S)-5,6,7,8-tetrahydrofolate + L-serine [RHEA:15481]
Member: methylenetetrahydrofolate reductase (NADH) (EC 1.5.1.54); methylenetetrahydrofolate reductase [NAD(P)H] (EC 1.5.1.20). Genes: metF (Mal15_52550, A0A5B9MJ02)
  (6S)-5-methyl-5,6,7,8-tetrahydrofolate + NAD(+) = (6R)-5,10-methylene-5,6,7,8-tetrahydrofolate + NADH + H(+) [RHEA:19821]
Member: methylenetetrahydrofolate dehydrogenase (NADP(+)) (EC 1.5.1.5); methenyltetrahydrofolate cyclohydrolase (EC 3.5.4.9). Genes: folD (Mal15_14630, A0A5B9M9Q8)
  (6R)-5,10-methylene-5,6,7,8-tetrahydrofolate + NADP(+) = (6R)-5,10-methenyltetrahydrofolate + NADPH [RHEA:22812]
  (6R)-5,10-methenyltetrahydrofolate + H2O = (6R)-10-formyltetrahydrofolate + H(+) [RHEA:23700]

Pathway: tetrahydrofolate interconversion (one-carbon metabolism) in Stieleria maiorica.
